Clusters of the STRING functional association network
Organism: Curtobacterium citreum
Each line gives the genes, then the name.

KTR23255.1 (Hypothetical protein); KTR23045.1 (Major facilitator transporter); KTR21418.1 (Hypothetical protein); KTR20743.1 (Hypothetical protein); KTR20365.1 (Hypothetical protein); KTR20128.1 (Hypothetical protein); KTR19668.1 (Hypothetical protein); KTR19409.1 (Recombinase); KTR17858.1 (Hypothetical protein); KTR12765.1 (Tryptophan synthase subunit alpha); KTR08240.1 (Hypothetical protein) -> Mostly uncharacterized, incl. Protein of unknown function DUF6264, and Restriction endonuclease type II-like
KTR23255.1 (Hypothetical protein); KTR21418.1 (Hypothetical protein); KTR20365.1 (Hypothetical protein); KTR20128.1 (Hypothetical protein); KTR19668.1 (Hypothetical protein); KTR08240.1 (Hypothetical protein) -> Mixed, incl. Protein of unknown function DUF6264, and Coiled coil
KTR19474.1 (Hypothetical protein); KTR19475.1 (Membrane protein); KTR18167.1 (Hypothetical protein); KTR09048.1 (Hypothetical protein); KTR09058.1 (Hypothetical protein) -> Response to pH, and Transmembrane
KTR24945.1 (Histidine kinase); KTR24985.1 (Hypothetical protein); KTR24946.1 (LuxR family transcriptional regulator); KTR20367.1 (Beta-lactamase); KTR18461.1 (Hypothetical protein); KTR17111.1 (lysyl-tRNA synthetase); KTR15747.1 (Hypothetical protein); KTR15762.1 (Hypothetical protein); KTR15748.1 (LuxR family transcriptional regulator); KTR12788.1 (Hypothetical protein); KTR08975.1 (Hypothetical protein) -> Mixed, incl. Protein dimerization activity, and VanZ-like
KTR24945.1 (Histidine kinase); KTR24985.1 (Hypothetical protein); KTR24946.1 (LuxR family transcriptional regulator); KTR15747.1 (Hypothetical protein); KTR15762.1 (Hypothetical protein); KTR15748.1 (LuxR family transcriptional regulator) -> Protein dimerization activity, and Signal transduction response regulator, C-terminal effector
KTR21655.1 (Hypothetical protein); KTR20394.1 (Hypothetical protein); KTR17871.1 (Hypothetical protein); KTR17475.1 (Hypothetical protein); KTR10425.1 (Hypothetical protein) -> Mixed, incl. VanZ-like, and Glycosyltransferase like family 2
KTR20141.1 (NTP pyrophosphohydrolase); KTR20142.1 (Hypothetical protein); KTR20143.1 (Hypothetical protein); KTR15749.1 (23S rRNA methyltransferase); KTR15750.1 (Septum formation inhibitor Maf) -> Mixed, incl. TRAM domain, and Nucleotide diphosphatase activity
KTR25255.1 (Hypothetical protein); KTR23680.1 (DNA-directed RNA polymerase subunit beta); KTR21660.1 (ADP-ribose pyrophosphatase); KTR21691.1 (Hypothetical protein); KTR21099.1 (Hypothetical protein); KTR20710.1 (Membrane protein); KTR20690.1 (Hypothetical protein); KTR20720.1 (ABC transporter ATP-binding protein); KTR20704.1 (Hypothetical protein); KTR20118.1 (Hypothetical protein); KTR20133.1 (Hypothetical protein); KTR19903.1 (Hypothetical protein); KTR19904.1 (Hypothetical protein); KTR19908.1 (Hypothetical protein); KTR19909.1 (Pilus assembly protein CpaF); KTR18939.1 (Hypothetical protein); KTR18972.1 (MFS transporter permease); KTR18462.1 (Hypothetical protein); KTR18443.1 (Bromoperoxidase); KTR18162.1 (Membrane protein); KTR18163.1 (Membrane protein); KTR14769.1 (Hypothetical protein); KTR09174.1 (Hypothetical protein); KTR08244.1 (ATPase AAA) -> Mixed, incl. Protein lipidation, and Alpha/beta hydrolase fold-1
KTR25255.1 (Hypothetical protein); KTR23680.1 (DNA-directed RNA polymerase subunit beta); KTR21691.1 (Hypothetical protein); KTR21099.1 (Hypothetical protein); KTR20710.1 (Membrane protein); KTR20690.1 (Hypothetical protein); KTR20118.1 (Hypothetical protein); KTR19903.1 (Hypothetical protein); KTR19904.1 (Hypothetical protein); KTR19908.1 (Hypothetical protein); KTR19909.1 (Pilus assembly protein CpaF); KTR18939.1 (Hypothetical protein); KTR18972.1 (MFS transporter permease); KTR18162.1 (Membrane protein); KTR18163.1 (Membrane protein); KTR14769.1 (Hypothetical protein); KTR09174.1 (Hypothetical protein); KTR08244.1 (ATPase AAA) -> Mostly uncharacterized, incl. Protein lipidation, and SURF1 family
KTR25255.1 (Hypothetical protein); KTR23680.1 (DNA-directed RNA polymerase subunit beta); KTR21691.1 (Hypothetical protein); KTR21099.1 (Hypothetical protein); KTR20710.1 (Membrane protein); KTR20690.1 (Hypothetical protein); KTR20118.1 (Hypothetical protein); KTR18939.1 (Hypothetical protein); KTR18972.1 (MFS transporter permease); KTR14769.1 (Hypothetical protein); KTR09174.1 (Hypothetical protein); KTR08244.1 (ATPase AAA) -> Mixed, incl. Protein lipidation, and SURF1 family
KTR23680.1 (DNA-directed RNA polymerase subunit beta); KTR21691.1 (Hypothetical protein); KTR20118.1 (Hypothetical protein); KTR18939.1 (Hypothetical protein); KTR09174.1 (Hypothetical protein) -> Mixed, incl. SURF1 family, and SseB protein N-terminal domain
KTR25227.1 (RNA methyltransferase); KTR25073.1 (RNA helicase); KTR23195.1 (RNA nucleotidyltransferase); KTR23211.1 (Peptidylprolyl isomerase); KTR22095.1 (ATP-dependent helicase); KTR20686.1 (RNA helicase); KTR20121.1 (Ribonuclease G); obgE (GTPase CgtA); rsfS (Ribosomal silencing factor RsfS); KTR18449.1 (RNA methyltransferase); KTR18165.1 (Hypothetical protein); KTR14771.1 (Derived by automated computational analysis using gene prediction meth); pnp (Polynucleotide phosphorylase); KTR10424.1 (DEAD/DEAH box helicase); deaD (Cold-shock protein); rpsA (30S ribosomal protein S1); KTR03672.1 (Pseudouridine synthase); KTR02270.1 (Hypothetical protein) -> Mixed, incl. Ribosome assembly, and S1 domain
KTR25073.1 (RNA helicase); KTR23195.1 (RNA nucleotidyltransferase); KTR23211.1 (Peptidylprolyl isomerase); KTR22095.1 (ATP-dependent helicase); KTR20686.1 (RNA helicase); KTR20121.1 (Ribonuclease G); KTR18165.1 (Hypothetical protein); KTR14771.1 (Derived by automated computational analysis using gene prediction meth); pnp (Polynucleotide phosphorylase); KTR10424.1 (DEAD/DEAH box helicase); deaD (Cold-shock protein); rpsA (30S ribosomal protein S1); KTR02270.1 (Hypothetical protein) -> Mixed, incl. Response to cold, and S1 domain
KTR25214.1 (Cold-shock protein); KTR25215.1 (Hypothetical protein); KTR25216.1 (Hypothetical protein); KTR25217.1 (Hypothetical protein); KTR25218.1 (Hypothetical protein); KTR25064.1 (Hypothetical protein); KTR25067.1 (Hypothetical protein); KTR25068.1 (Hypothetical protein); KTR25002.1 (Hypothetical protein); KTR24936.1 (Hypothetical protein); KTR24952.1 (Hypothetical protein); KTR24958.1 (Hypothetical protein); KTR24962.1 (Hypothetical protein); KTR23717.1 (Hypothetical protein); KTR22825.1 (Hypothetical protein); KTR22090.1 (Hypothetical protein); KTR22109.1 (Puromycin resistance protein pur8); KTR22092.1 (Hypothetical protein); KTR22093.1 (ATPase); KTR21175.1 (Hypothetical protein); KTR21189.1 (Hypothetical protein); KTR20972.1 (Hypothetical protein); KTR20542.1 (Hypothetical protein); KTR20550.1 (Hypothetical protein); KTR20398.1 (Hypothetical protein); KTR19943.1 (Hypothetical protein); KTR19945.1 (Hypothetical protein); KTR19507.1 (Hypothetical protein); KTR19404.1 (Hypothetical protein); KTR16330.1 (Hypothetical protein); KTR08965.1 (Cation diffusion facilitator family transporter); KTR08926.1 (Hypothetical protein); KTR08927.1 (Hypothetical protein); KTR08892.1 (Hypothetical protein); KTR08893.1 (Hypothetical protein); KTR08894.1 (Hypothetical protein); KTR08765.1 (Hypothetical protein); KTR04394.1 (Hypothetical protein); KTR04395.1 (Hypothetical protein); KTR03404.1 (Hypothetical protein); KTR03353.1 (Hypothetical protein) -> Mostly uncharacterized, incl. Acetyltransferase (GNAT) family, and Glycoside hydrolase family 16
KTR25002.1 (Hypothetical protein); KTR24936.1 (Hypothetical protein); KTR24952.1 (Hypothetical protein); KTR24958.1 (Hypothetical protein); KTR24962.1 (Hypothetical protein); KTR23717.1 (Hypothetical protein); KTR22825.1 (Hypothetical protein); KTR22090.1 (Hypothetical protein); KTR22109.1 (Puromycin resistance protein pur8); KTR22092.1 (Hypothetical protein); KTR22093.1 (ATPase); KTR21175.1 (Hypothetical protein); KTR21189.1 (Hypothetical protein); KTR20972.1 (Hypothetical protein); KTR20542.1 (Hypothetical protein); KTR20550.1 (Hypothetical protein); KTR20398.1 (Hypothetical protein); KTR19943.1 (Hypothetical protein); KTR19945.1 (Hypothetical protein); KTR19507.1 (Hypothetical protein); KTR16330.1 (Hypothetical protein); KTR08965.1 (Cation diffusion facilitator family transporter); KTR08926.1 (Hypothetical protein); KTR08927.1 (Hypothetical protein); KTR08892.1 (Hypothetical protein); KTR08893.1 (Hypothetical protein); KTR08894.1 (Hypothetical protein); KTR08765.1 (Hypothetical protein); KTR04394.1 (Hypothetical protein); KTR04395.1 (Hypothetical protein); KTR03404.1 (Hypothetical protein); KTR03353.1 (Hypothetical protein) -> Mostly uncharacterized, incl. Glycoside hydrolase family 16, and Carboxypeptidase regulatory-like domain
KTR25002.1 (Hypothetical protein); KTR24936.1 (Hypothetical protein); KTR24952.1 (Hypothetical protein); KTR24958.1 (Hypothetical protein); KTR24962.1 (Hypothetical protein); KTR22825.1 (Hypothetical protein); KTR21175.1 (Hypothetical protein); KTR21189.1 (Hypothetical protein); KTR20972.1 (Hypothetical protein); KTR20542.1 (Hypothetical protein); KTR20550.1 (Hypothetical protein); KTR20398.1 (Hypothetical protein); KTR19943.1 (Hypothetical protein); KTR19945.1 (Hypothetical protein); KTR19507.1 (Hypothetical protein); KTR16330.1 (Hypothetical protein); KTR08965.1 (Cation diffusion facilitator family transporter); KTR08926.1 (Hypothetical protein); KTR08927.1 (Hypothetical protein); KTR08892.1 (Hypothetical protein); KTR08893.1 (Hypothetical protein); KTR08894.1 (Hypothetical protein); KTR08765.1 (Hypothetical protein); KTR04394.1 (Hypothetical protein); KTR04395.1 (Hypothetical protein); KTR03404.1 (Hypothetical protein); KTR03353.1 (Hypothetical protein) -> Mostly uncharacterized, incl. Glycoside hydrolase family 16, and Carboxypeptidase regulatory-like domain
KTR25002.1 (Hypothetical protein); KTR24936.1 (Hypothetical protein); KTR24952.1 (Hypothetical protein); KTR24958.1 (Hypothetical protein); KTR24962.1 (Hypothetical protein); KTR22825.1 (Hypothetical protein); KTR20972.1 (Hypothetical protein); KTR20542.1 (Hypothetical protein); KTR20550.1 (Hypothetical protein); KTR20398.1 (Hypothetical protein); KTR19945.1 (Hypothetical protein); KTR19507.1 (Hypothetical protein); KTR16330.1 (Hypothetical protein); KTR08926.1 (Hypothetical protein); KTR08927.1 (Hypothetical protein); KTR08894.1 (Hypothetical protein); KTR08765.1 (Hypothetical protein); KTR04394.1 (Hypothetical protein); KTR04395.1 (Hypothetical protein) -> Mixed, incl. Glycoside hydrolase family 16, and Carboxypeptidase regulatory-like domain
KTR25002.1 (Hypothetical protein); KTR24936.1 (Hypothetical protein); KTR24952.1 (Hypothetical protein); KTR24962.1 (Hypothetical protein); KTR22825.1 (Hypothetical protein); KTR20542.1 (Hypothetical protein); KTR20398.1 (Hypothetical protein); KTR19507.1 (Hypothetical protein); KTR16330.1 (Hypothetical protein); KTR08894.1 (Hypothetical protein); KTR08765.1 (Hypothetical protein) -> Mixed, incl. Glycoside hydrolase family 16, and Carboxypeptidase regulatory-like domain
KTR25002.1 (Hypothetical protein); KTR24936.1 (Hypothetical protein); KTR22825.1 (Hypothetical protein); KTR16330.1 (Hypothetical protein); KTR08765.1 (Hypothetical protein) -> Mixed, incl. Outer membrane, and Glycoside hydrolase family 16
KTR23211.1 (Peptidylprolyl isomerase); KTR22095.1 (ATP-dependent helicase); KTR20686.1 (RNA helicase); KTR14771.1 (Derived by automated computational analysis using gene prediction meth); rpsA (30S ribosomal protein S1) -> Mixed, incl. HRDC domain, and RNA helicase HrpA, C-terminal
KTR23717.1 (Hypothetical protein); KTR22090.1 (Hypothetical protein); KTR22109.1 (Puromycin resistance protein pur8); KTR22092.1 (Hypothetical protein); KTR22093.1 (ATPase) -> Mixed, incl. Arsenite transport, and NAD(P)H-binding
KTR25214.1 (Cold-shock protein); KTR25215.1 (Hypothetical protein); KTR25216.1 (Hypothetical protein); KTR25217.1 (Hypothetical protein); KTR25218.1 (Hypothetical protein) -> Mixed, incl. Cold shock, CspA, and LytR/CpsA/Psr regulator, C-terminal domain
KTR25305.1 (Hypothetical protein); KTR25299.1 (Hypothetical protein); KTR25306.1 (Hypothetical protein); KTR23236.1 (TetR family transcriptional regulator); KTR23023.1 (Hypothetical protein); KTR23024.1 (Hypothetical protein); KTR23058.1 (TetR family transcriptional regulator); KTR18985.1 (Hypothetical protein); KTR18973.1 (ATP/GTP-binding protein); KTR18974.1 (Alpha/beta hydrolase); KTR17872.1 (Hypothetical protein); KTR17861.1 (Membrane protein); KTR17862.1 (Lipoprotein); KTR17863.1 (ATPase AAA); KTR17864.1 (Hypothetical protein); KTR15191.1 (Hypothetical protein); KTR15192.1 (ATPase); KTR12778.1 (Hypothetical protein); KTR12745.1 (Hypothetical protein); KTR12746.1 (Hypothetical protein); KTR11797.1 (Hypothetical protein); KTR08967.1 (Hypothetical protein); KTR02415.1 (Hypothetical protein); KTR02416.1 (Hypothetical protein) -> Mixed, incl. Homeobox-like domain superfamily, and ATPase, AAA-3
KTR23236.1 (TetR family transcriptional regulator); KTR23058.1 (TetR family transcriptional regulator); KTR17872.1 (Hypothetical protein); KTR17861.1 (Membrane protein); KTR17862.1 (Lipoprotein); KTR17863.1 (ATPase AAA); KTR17864.1 (Hypothetical protein); KTR15191.1 (Hypothetical protein); KTR15192.1 (ATPase); KTR12745.1 (Hypothetical protein); KTR12746.1 (Hypothetical protein) -> Mixed, incl. ATPase, AAA-3, and BetI-type transcriptional repressor, C-terminal
KTR17872.1 (Hypothetical protein); KTR17861.1 (Membrane protein); KTR17862.1 (Lipoprotein); KTR17863.1 (ATPase AAA); KTR17864.1 (Hypothetical protein) -> Mixed, incl. RDD family, and ATPase, AAA-3
KTR25299.1 (Hypothetical protein); KTR25306.1 (Hypothetical protein); KTR18985.1 (Hypothetical protein); KTR18973.1 (ATP/GTP-binding protein); KTR18974.1 (Alpha/beta hydrolase); KTR12778.1 (Hypothetical protein); KTR02416.1 (Hypothetical protein) -> Mixed, incl. Lysozyme-like domain superfamily, and P-loop containing region of AAA domain
KTR25010.1 (Hypothetical protein); KTR25011.1 (NUDIX hydrolase); KTR25012.1 (Hypothetical protein); KTR25013.1 (Hypothetical protein); KTR25020.1 (Signal peptidase I); KTR25014.1 (Hypothetical protein); KTR10764.1 (Peptidase); KTR10765.1 (Hypothetical protein); KTR09273.1 (Hypothetical protein); KTR09274.1 (Hypothetical protein); KTR08928.1 (Hypothetical protein) -> Mixed, incl. CopC domain, and SnoaL-like domain
KTR25010.1 (Hypothetical protein); KTR25011.1 (NUDIX hydrolase); KTR25012.1 (Hypothetical protein); KTR25013.1 (Hypothetical protein); KTR25020.1 (Signal peptidase I); KTR25014.1 (Hypothetical protein) -> Mixed, incl. CopC domain, and SnoaL-like domain
KTR10764.1 (Peptidase); KTR10765.1 (Hypothetical protein); KTR09273.1 (Hypothetical protein); KTR09274.1 (Hypothetical protein); KTR08928.1 (Hypothetical protein) -> Mixed, incl. CopC domain, and Copper transport protein C/D
KTR22393.1 (Hydrolase); KTR22388.1 (Hypothetical protein); KTR11233.1 (Hypothetical protein); KTR11243.1 (Hypothetical protein); KTR11244.1 (Hypothetical protein); KTR11245.1 (Hypothetical protein) -> Protein of unknown function DUF805, and Domain of unknown function DUF4190
KTR25225.1 (Hypothetical protein); KTR25175.1 (Hypothetical protein); KTR21055.1 (Hypothetical protein); KTR20539.1 (Hypothetical protein); KTR20117.1 (Hypothetical protein); KTR20132.1 (Hypothetical protein); KTR20120.1 (Membrane protein); KTR20122.1 (Hypothetical protein); KTR18948.1 (Tellurium resistance protein TerC); KTR14965.1 (DSBA oxidoreductase); KTR10430.1 (Hypothetical protein); KTR04148.1 (rRNA methyltransferase); KTR04145.1 (Hypothetical protein); KTR04146.1 (Hypothetical protein); KTR04149.1 (Hypothetical protein); KTR04147.1 (HAD family hydrolase); KTR03406.1 (Hypothetical protein) -> Mixed, incl. Thioredoxin, and Quinone binding
KTR25225.1 (Hypothetical protein); KTR20132.1 (Hypothetical protein); KTR20120.1 (Membrane protein); KTR14965.1 (DSBA oxidoreductase); KTR10430.1 (Hypothetical protein) -> Thioredoxin, and Quinone binding
KTR21055.1 (Hypothetical protein); KTR20539.1 (Hypothetical protein); KTR04148.1 (rRNA methyltransferase); KTR04145.1 (Hypothetical protein); KTR04146.1 (Hypothetical protein); KTR04149.1 (Hypothetical protein); KTR04147.1 (HAD family hydrolase); KTR03406.1 (Hypothetical protein) -> Mixed, incl. RNA methyltransferase TrmH family, and Domain of unknown function DUF4190
KTR25240.1 (Glycosyl hydrolase); KTR24990.1 (Hypothetical protein); KTR24824.1 (Hypothetical protein); KTR24825.1 (Hypothetical protein); KTR24848.1 (Beta-glucosidase); KTR24515.1 (1,4-beta-xylanase); KTR24510.1 (General stress protein CsbD); KTR24081.1 (SGNH hydrolase); KTR23025.1 (Transcriptional regulator); KTR23026.1 (Hypothetical protein); KTR23027.1 (Hypothetical protein); KTR23057.1 (Beta-glucosidase); KTR22391.1 (Glycosyl transferase); KTR22094.1 (Thioredoxin); KTR21383.1 (Hypothetical protein); KTR21085.1 (Hypothetical protein); KTR20977.1 (Hypothetical protein); KTR20312.1 (Hypothetical protein); KTR20323.1 (Hypothetical protein); KTR20324.1 (Hypothetical protein); KTR20325.1 (Hypothetical protein); KTR19834.1 (Hypothetical protein); KTR19514.1 (Hypothetical protein); KTR19493.1 (Hypothetical protein); KTR19388.1 (Hypothetical protein); KTR18820.1 (Hypothetical protein); KTR18835.1 (Hypothetical protein); KTR17456.1 (Hypothetical protein); KTR16341.1 (Hypothetical protein); KTR16344.1 (Hypothetical protein); KTR16345.1 (Hypothetical protein); KTR15472.1 (Hypothetical protein); KTR12775.1 (Hypothetical protein); KTR12348.1 (Beta-glucosidase); KTR11939.1 (Cytoplasmic protein); KTR11954.1 (Hypothetical protein); KTR11948.1 (MT0933-like antitoxin protein); KTR09724.1 (Secretion protein); KTR09164.1 (Hypothetical protein); KTR08900.1 (Hypothetical protein); KTR06438.1 (Hypothetical protein); KTR06439.1 (PadR family transcriptional regulator); KTR06440.1 (Hypothetical protein); KTR06094.1 (Hypothetical protein); KTR06093.1 (Hypothetical protein) -> Mixed, incl. Hydrolase activity, hydrolyzing O-glycosyl compounds, and SGNH hydrolase superfamily
KTR25240.1 (Glycosyl hydrolase); KTR24848.1 (Beta-glucosidase); KTR24515.1 (1,4-beta-xylanase); KTR24510.1 (General stress protein CsbD); KTR24081.1 (SGNH hydrolase); KTR23025.1 (Transcriptional regulator); KTR23026.1 (Hypothetical protein); KTR23027.1 (Hypothetical protein); KTR23057.1 (Beta-glucosidase); KTR22391.1 (Glycosyl transferase); KTR22094.1 (Thioredoxin); KTR21383.1 (Hypothetical protein); KTR21085.1 (Hypothetical protein); KTR20977.1 (Hypothetical protein); KTR20312.1 (Hypothetical protein); KTR20323.1 (Hypothetical protein); KTR20324.1 (Hypothetical protein); KTR20325.1 (Hypothetical protein); KTR19834.1 (Hypothetical protein); KTR19514.1 (Hypothetical protein); KTR19493.1 (Hypothetical protein); KTR18820.1 (Hypothetical protein); KTR17456.1 (Hypothetical protein); KTR12775.1 (Hypothetical protein); KTR12348.1 (Beta-glucosidase); KTR11939.1 (Cytoplasmic protein); KTR11954.1 (Hypothetical protein); KTR11948.1 (MT0933-like antitoxin protein); KTR09724.1 (Secretion protein); KTR08900.1 (Hypothetical protein); KTR06094.1 (Hypothetical protein); KTR06093.1 (Hypothetical protein) -> Mixed, incl. SGNH hydrolase superfamily, and Hydrolase activity, hydrolyzing O-glycosyl compounds
KTR25240.1 (Glycosyl hydrolase); KTR24848.1 (Beta-glucosidase); KTR24081.1 (SGNH hydrolase); KTR23025.1 (Transcriptional regulator); KTR23026.1 (Hypothetical protein); KTR23027.1 (Hypothetical protein); KTR23057.1 (Beta-glucosidase); KTR22391.1 (Glycosyl transferase); KTR22094.1 (Thioredoxin); KTR21383.1 (Hypothetical protein); KTR21085.1 (Hypothetical protein); KTR20977.1 (Hypothetical protein); KTR19834.1 (Hypothetical protein); KTR17456.1 (Hypothetical protein); KTR12775.1 (Hypothetical protein); KTR12348.1 (Beta-glucosidase); KTR11939.1 (Cytoplasmic protein); KTR11954.1 (Hypothetical protein); KTR11948.1 (MT0933-like antitoxin protein); KTR09724.1 (Secretion protein); KTR08900.1 (Hypothetical protein); KTR06093.1 (Hypothetical protein) -> Mixed, incl. SGNH hydrolase superfamily, and Cellulase activity
KTR25240.1 (Glycosyl hydrolase); KTR24848.1 (Beta-glucosidase); KTR24081.1 (SGNH hydrolase); KTR23057.1 (Beta-glucosidase); KTR22391.1 (Glycosyl transferase); KTR22094.1 (Thioredoxin); KTR21383.1 (Hypothetical protein); KTR21085.1 (Hypothetical protein); KTR20977.1 (Hypothetical protein); KTR17456.1 (Hypothetical protein); KTR12775.1 (Hypothetical protein); KTR12348.1 (Beta-glucosidase); KTR11948.1 (MT0933-like antitoxin protein); KTR09724.1 (Secretion protein); KTR08900.1 (Hypothetical protein); KTR06093.1 (Hypothetical protein) -> Mixed, incl. Cellulase activity, and SGNH hydrolase superfamily
KTR25240.1 (Glycosyl hydrolase); KTR24848.1 (Beta-glucosidase); KTR24081.1 (SGNH hydrolase); KTR23057.1 (Beta-glucosidase); KTR22094.1 (Thioredoxin); KTR17456.1 (Hypothetical protein); KTR12775.1 (Hypothetical protein); KTR12348.1 (Beta-glucosidase); KTR09724.1 (Secretion protein); KTR08900.1 (Hypothetical protein) -> Mixed, incl. Cellulase activity, and Fibronectin type III-like domain
KTR24848.1 (Beta-glucosidase); KTR23057.1 (Beta-glucosidase); KTR12775.1 (Hypothetical protein); KTR12348.1 (Beta-glucosidase); KTR08900.1 (Hypothetical protein) -> Cellulose degradation, and Fibronectin type III-like domain
KTR24515.1 (1,4-beta-xylanase); KTR24510.1 (General stress protein CsbD); KTR20312.1 (Hypothetical protein); KTR20323.1 (Hypothetical protein); KTR20324.1 (Hypothetical protein); KTR20325.1 (Hypothetical protein); KTR19514.1 (Hypothetical protein); KTR19493.1 (Hypothetical protein); KTR18820.1 (Hypothetical protein); KTR06094.1 (Hypothetical protein) -> Mixed, incl. Esterase-like, and CsbD-like
